One subsystem of Path2Models BMID000000141403, a genome-scale metabolic model of Burkholderia ambifaria (strain MC40-6): 30 reactions and 37 genes.
The model assigns no subsystems; reactions are grouped by the KEGG pathway of their KEGG reaction, so a group may be only a fragment of its pathway. Arrows are two-way because the pipeline did not curate directions.

1. R07764, EC 4.2.1.134
   H2O + (2E)-Octadecenoyl-[acp] <-> 3-Hydroxyoctadecanoyl-[acp]  (intracellular)
   Genes: BamMC406_1910
   KEGG R07764

2. R07763, EC 1.1.1.100
   H(+) + 3-Oxostearoyl-[acp] + NADPH <-> 3-Hydroxyoctadecanoyl-[acp] + NADP(+)  (intracellular)
   Genes: BamMC406_1003 or BamMC406_1205 or BamMC406_1337 or BamMC406_2208 or BamMC406_2329 or BamMC406_2399 or BamMC406_2677 or BamMC406_3517 or BamMC406_4085 or BamMC406_4595 or BamMC406_4634 or BamMC406_4703 or BamMC406_4968
   KEGG R07763

3. (3R)-3-Hydroxypalmitoyl-[acyl-carrier-protein]:NADP+ oxidoreductase, EC 1.1.1.100, 2.3.1.85, 2.3.1.86
   H(+) + 3-oxopalmitoyl-[acyl-carrier protein] + NADPH <-> (3R)-3-Hydroxypalmitoyl-[acyl-carrier protein] + NADP(+)  (intracellular)
   Genes: BamMC406_1003 or BamMC406_1205 or BamMC406_1337 or BamMC406_2208 or BamMC406_2329 or BamMC406_2399 or BamMC406_2677 or BamMC406_3517 or BamMC406_4085 or BamMC406_4595 or BamMC406_4634 or BamMC406_4703 or BamMC406_4968
   KEGG R04543

4. (3R)-3-Hydroxypalmitoyl-[acyl-carrier-protein] hydro-lyase, EC 2.3.1.85, 2.3.1.86, 4.2.1.59, 4.2.1.61
   H2O + trans-Hexadec-2-enoyl-[acp] <-> (3R)-3-Hydroxypalmitoyl-[acyl-carrier protein]  (intracellular)
   Genes: BamMC406_1910
   KEGG R04544

5. (3R)-3-Hydroxytetradecanoyl-[acyl-carrier-protein]:NADP+ oxidoreductase, EC 1.1.1.100, 2.3.1.85, 2.3.1.86
   H(+) + 3-Oxotetradecanoyl-[acp] + NADPH <-> (3R)-3-Hydroxytetradecanoyl-[acyl-carrier protein] + NADP(+)  (intracellular)
   Genes: BamMC406_1003 or BamMC406_1205 or BamMC406_1337 or BamMC406_2208 or BamMC406_2329 or BamMC406_2399 or BamMC406_2677 or BamMC406_3517 or BamMC406_4085 or BamMC406_4595 or BamMC406_4634 or BamMC406_4703 or BamMC406_4968
   KEGG R04566

6. (3R)-3-Hydroxypalmitoyl-[acyl-carrier-protein] hydro-lyase, EC 2.3.1.85, 2.3.1.86, 4.2.1.59, 4.2.1.61
   H2O + trans-Tetradec-2-enoyl-[acp] <-> (3R)-3-Hydroxytetradecanoyl-[acyl-carrier protein]  (intracellular)
   Genes: BamMC406_1910
   KEGG R04568

7. (3R)-3-Hydroxydodecanoyl-[acyl-carrier-protein]:NADP+ oxidoreductase, EC 1.1.1.100, 2.3.1.85, 2.3.1.86
   H(+) + 3-Oxododecanoyl-[acp] + NADPH <-> (R)-3-Hydroxydodecanoyl-[acp] + NADP(+)  (intracellular)
   Genes: BamMC406_1003 or BamMC406_1205 or BamMC406_1337 or BamMC406_2208 or BamMC406_2329 or BamMC406_2399 or BamMC406_2677 or BamMC406_3517 or BamMC406_4085 or BamMC406_4595 or BamMC406_4634 or BamMC406_4703 or BamMC406_4968
   KEGG R04964

8. (3R)-3-Hydroxybutanoyl-[acyl-carrier-protein] hydro-lyase, EC 2.3.1.85, 2.3.1.86, 4.2.1.58, 4.2.1.59, 4.2.1.60, 4.2.1.61
   H2O + trans-Dodec-2-enoyl-[acp] <-> (R)-3-Hydroxydodecanoyl-[acp]  (intracellular)
   Genes: BamMC406_1910
   KEGG R04965

9. (3R)-3-Hydroxydecanoyl-[acyl-carrier-protein]:NADP+ oxidoreductase, EC 1.1.1.100, 2.3.1.85, 2.3.1.86
   H(+) + 3-Oxodecanoyl-[acp] + NADPH <-> (3R)-3-Hydroxydecanoyl-[acyl-carrier protein] + NADP(+)  (intracellular)
   Genes: BamMC406_1003 or BamMC406_1205 or BamMC406_1337 or BamMC406_2208 or BamMC406_2329 or BamMC406_2399 or BamMC406_2677 or BamMC406_3517 or BamMC406_4085 or BamMC406_4595 or BamMC406_4634 or BamMC406_4703 or BamMC406_4968
   KEGG R04534

10. (3R)-3-Hydroxybutanoyl-[acyl-carrier-protein] hydro-lyase, EC 2.3.1.85, 2.3.1.86, 4.2.1.58, 4.2.1.59, 4.2.1.60, 4.2.1.61
   H2O + trans-Dec-2-enoyl-[acp] <-> (3R)-3-Hydroxydecanoyl-[acyl-carrier protein]  (intracellular)
   Genes: BamMC406_1910
   KEGG R04535

11. (3R)-3-Hydroxyoctanoyl-[acyl-carrier-protein]:NADP+ oxidoreductase, EC 1.1.1.100, 2.3.1.85, 2.3.1.86
   H(+) + 3-Oxooctanoyl-[acp] + NADPH <-> (3R)-3-Hydroxyoctanoyl-[acyl-carrier protein] + NADP(+)  (intracellular)
   Genes: BamMC406_1003 or BamMC406_1205 or BamMC406_1337 or BamMC406_2208 or BamMC406_2329 or BamMC406_2399 or BamMC406_2677 or BamMC406_3517 or BamMC406_4085 or BamMC406_4595 or BamMC406_4634 or BamMC406_4703 or BamMC406_4968
   KEGG R04536

12. (3R)-3-Hydroxybutanoyl-[acyl-carrier-protein] hydro-lyase, EC 2.3.1.85, 2.3.1.86, 4.2.1.58, 4.2.1.59, 4.2.1.61
   H2O + trans-Oct-2-enoyl-[acp] <-> (3R)-3-Hydroxyoctanoyl-[acyl-carrier protein]  (intracellular)
   Genes: BamMC406_1910
   KEGG R04537

13. (3R)-3-Hydroxyhexanoyl-[acyl-carrier-protein]:NADP+ oxidoreductase, EC 1.1.1.100, 2.3.1.85, 2.3.1.86
   H(+) + 3-Oxohexanoyl-[acp] + NADPH <-> (R)-3-Hydroxyhexanoyl-[acp] + NADP(+)  (intracellular)
   Genes: BamMC406_1003 or BamMC406_1205 or BamMC406_1337 or BamMC406_2208 or BamMC406_2329 or BamMC406_2399 or BamMC406_2677 or BamMC406_3517 or BamMC406_4085 or BamMC406_4595 or BamMC406_4634 or BamMC406_4703 or BamMC406_4968
   KEGG R04953

14. (3R)-3-Hydroxybutanoyl-[acyl-carrier-protein] hydro-lyase, EC 2.3.1.85, 2.3.1.86, 4.2.1.58, 4.2.1.59
   H2O + trans-Hex-2-enoyl-[acp] <-> (R)-3-Hydroxyhexanoyl-[acp]  (intracellular)
   Genes: BamMC406_1910
   KEGG R04954

15. (3R)-3-Hydroxybutanoyl-[acyl-carrier protein]:NADP+ oxidoreductase, EC 1.1.1.100, 2.3.1.85, 2.3.1.86
   H(+) + acetoacetyl-[acyl-carrier protein] + NADPH <-> NADP(+) + (3R)-3-Hydroxybutanoyl-[acyl-carrier protein]  (intracellular)
   Genes: BamMC406_1003 or BamMC406_1205 or BamMC406_1337 or BamMC406_2208 or BamMC406_2329 or BamMC406_2399 or BamMC406_2677 or BamMC406_3517 or BamMC406_4085 or BamMC406_4595 or BamMC406_4634 or BamMC406_4703 or BamMC406_4968
   KEGG R04533

16. (3R)-3-Hydroxybutanoyl-[acyl-carrier-protein] hydro-lyase, EC 4.2.1.58, 4.2.1.59
   H2O + But-2-enoyl-[acyl-carrier protein] <-> (3R)-3-Hydroxybutanoyl-[acyl-carrier protein]  (intracellular)
   Genes: BamMC406_1910
   KEGG R04428

17. acetyl-CoA:[acyl-carrier-protein] S-acetyltransferase, EC 2.3.1.179, 2.3.1.180, 2.3.1.38, 2.3.1.41, 2.3.1.85, 2.3.1.86
   CoA + acetyl-[acyl-carrier protein] <-> acetyl-CoA(4-) + holo-[acyl-carrier protein]  (intracellular)
   Genes: BamMC406_1001 or BamMC406_5526 or BamMC406_5693 or BamMC406_5694
   KEGG R01624

18. R07762, EC 2.3.1.179, 2.3.1.199, 2.3.1.41
   CO(2) + 3-Oxostearoyl-[acp] + holo-[acyl-carrier protein] <-> carboxyacetyl-[acyl-carrier protein] + palmitoyl-[acyl-carrier protein]  (intracellular)
   Genes: BamMC406_1005 or BamMC406_4086 or BamMC406_2685 or BamMC406_4083 or BamMC406_4087
   KEGG R07762

19. Acyl-[acyl-carrier-protein]:malonyl-[acyl-carrier-protein] C-acyltransferase (decarboxylating), EC 2.3.1.179, 2.3.1.180, 2.3.1.41, 2.3.1.85, 2.3.1.86
   acetyl-[acyl-carrier protein] + carboxyacetyl-[acyl-carrier protein] <-> acetoacetyl-[acyl-carrier protein] + CO(2) + holo-[acyl-carrier protein]  (intracellular)
   Genes: BamMC406_1001 or BamMC406_5526 or BamMC406_5693 or BamMC406_5694 or BamMC406_2685 or BamMC406_4083 or BamMC406_4087 or BamMC406_1005 or BamMC406_4086
   KEGG R04355

20. Tetradecanoyl-[acyl-carrier protein]:malonyl-[acyl-carrier-protein] C-acyltransferase (decarboxylating), EC 2.3.1.179, 2.3.1.180, 2.3.1.41, 2.3.1.85, 2.3.1.86
   CO(2) + 3-oxopalmitoyl-[acyl-carrier protein] + holo-[acyl-carrier protein] <-> carboxyacetyl-[acyl-carrier protein] + myristoyl-[acyl-carrier protein]  (intracellular)
   Genes: BamMC406_1005 or BamMC406_4086 or BamMC406_2685 or BamMC406_4083 or BamMC406_4087
   KEGG R04968

21. dodecanoyl-[acyl-carrier-protein]:malonyl-[acyl-carrier-protein] C-acyltransferase (decarboxylating), EC 2.3.1.179, 2.3.1.180, 2.3.1.41, 2.3.1.85, 2.3.1.86
   CO(2) + 3-Oxotetradecanoyl-[acp] + holo-[acyl-carrier protein] <-> carboxyacetyl-[acyl-carrier protein] + a dodecanoyl-[acp]  (intracellular)
   Genes: BamMC406_1005 or BamMC406_4086 or BamMC406_2685 or BamMC406_4083 or BamMC406_4087
   KEGG R04726

22. Dodecanoyl-[acyl-carrier-protein] hydrolase, EC 3.1.2.14, 3.1.2.21
   H2O + a dodecanoyl-[acp] <-> H(+) + laurate + holo-[acyl-carrier protein]  (intracellular)
   KEGG R04014

23. Decanoyl-[acyl-carrier protein]:malonyl-[acyl-carrier-protein] C-acyltransferase (decarboxylating), EC 2.3.1.179, 2.3.1.180, 2.3.1.41, 2.3.1.85, 2.3.1.86
   CO(2) + 3-Oxododecanoyl-[acp] + holo-[acyl-carrier protein] <-> decanoyl-[acyl-carrier protein] + carboxyacetyl-[acyl-carrier protein]  (intracellular)
   Genes: BamMC406_1005 or BamMC406_4086 or BamMC406_2685 or BamMC406_4083 or BamMC406_4087
   KEGG R04963

24. Octanoyl-[acyl-carrier protein]:malonyl-[acyl-carrier-protein] C-acyltransferase (decarboxylating), EC 2.3.1.179, 2.3.1.180, 2.3.1.41, 2.3.1.85, 2.3.1.86
   CO(2) + 3-Oxodecanoyl-[acp] + holo-[acyl-carrier protein] <-> carboxyacetyl-[acyl-carrier protein] + octanoyl-[acyl-carrier protein]  (intracellular)
   Genes: BamMC406_1005 or BamMC406_4086 or BamMC406_2685 or BamMC406_4083 or BamMC406_4087
   KEGG R04960

25. hexanoyl-[acyl-carrier protein]:malonyl-[acyl-carrier-protein] C-acyltransferase (decarboxylating), EC 2.3.1.179, 2.3.1.180, 2.3.1.41, 2.3.1.85, 2.3.1.86
   CO(2) + 3-Oxooctanoyl-[acp] + holo-[acyl-carrier protein] <-> carboxyacetyl-[acyl-carrier protein] + Hexanoyl-[acp]  (intracellular)
   Genes: BamMC406_1005 or BamMC406_4086 or BamMC406_2685 or BamMC406_4083 or BamMC406_4087
   KEGG R04957

26. butyryl-[acyl-carrier protein]:malonyl-[acyl-carrier-protein] C-acyltransferase (decarboxylating), EC 2.3.1.179, 2.3.1.180, 2.3.1.41, 2.3.1.85, 2.3.1.86
   CO(2) + 3-Oxohexanoyl-[acp] + holo-[acyl-carrier protein] <-> carboxyacetyl-[acyl-carrier protein] + Butyryl-[acp]  (intracellular)
   Genes: BamMC406_1005 or BamMC406_4086 or BamMC406_2685 or BamMC406_4083 or BamMC406_4087
   KEGG R04952

27. Malonyl-CoA:[acyl-carrier-protein] S-malonyltransferase, EC 2.3.1.0, 2.3.1.39, 2.3.1.85, 2.3.1.86
   CoA + carboxyacetyl-[acyl-carrier protein] <-> malonyl-CoA(5-) + holo-[acyl-carrier protein]  (intracellular)
   Genes: BamMC406_1002 or BamMC406_1165
   KEGG R01626

28. Acetyl-CoA:carbon-dioxide ligase (ADP-forming), EC 6.4.1.2
   H(+) + malonyl-CoA(5-) + ADP + phosphate <-> acetyl-CoA(4-) + ATP + bicarbonate  (intracellular)
   Genes: BamMC406_0530 or BamMC406_0531 or BamMC406_1981 or BamMC406_3856
   KEGG R00742

29. Palmitate:CoA ligase (AMP-forming), EC 6.2.1.12, 6.2.1.3
   diphosphate(3-) + AMP + palmitoyl-CoA <-> palmitate + CoA + ATP  (intracellular)
   Genes: BamMC406_0476 or BamMC406_1456 or BamMC406_5547 or MetaCyc_GH38_4268_MONOMER or MetaCyc_GH38_496_MONOMER or MetaCyc_GH38_1871_MONOMER or MetaCyc_GH38_2751_MONOMER
   KEGG R01280

30. Acyl-[acyl-carrier-protein],hydrogen-donor:oxygen oxidoreductase, EC 1.14.19.2
   Oleoyl-[acyl-carrier protein] + 2 H2O + an oxidized electron acceptor <-> Octadecanoyl-[acyl-carrier protein] + AH2 + dioxygen  (intracellular)
   Genes: BamMC406_2425
   KEGG R03370

Subsystem: Fatty acid biosynthesis